Butanoate metabolism - Streptococcus ruminantium
KEGG pathway srq00650
Organism: Streptococcus ruminantium (Prokaryotes > Bacteria > Bacilli > Streptococcus)
Projected from a reference pathway through KEGG orthologs, so not all of it need apply to this organism.
Class: Metabolism > Carbohydrate metabolism

Reactions
* Acetyl-CoA <=> Acetoacetyl-CoA. 2 Acetyl-CoA <=> CoA + Acetoacetyl-CoA (R00238, EC 2.3.1.9). Catalysed by acetyl-CoA C-acetyltransferase: SR187_2505.
* Acetoacetyl-CoA + Acetyl-CoA => (S)-3-Hydroxy-3-methylglutaryl-CoA. (S)-3-Hydroxy-3-methylglutaryl-CoA + CoA <=> Acetyl-CoA + H2O + Acetoacetyl-CoA (R01978, EC 2.3.3.10). Catalysed by hydroxymethylglutaryl-CoA synthase: SR187_2500.
* Pyruvate => Acetyl-CoA. Acetyl-CoA + Formate <=> CoA + Pyruvate (R00212, EC 2.3.1.54). Catalysed by formate C-acetyltransferase: SR187_1175.
* Pyruvate => (S)-2-Acetolactate. (S)-2-Acetolactate + CO2 <=> 2 Pyruvate (R00226, EC 2.2.1.6). Catalysed by acetolactate synthase I/II/III large subunit: SR187_8585; acetolactate synthase I/III small subunit: SR187_8580.
* (S)-2-Acetolactate => (R)-Acetoin. (S)-2-Acetolactate <=> (R)-Acetoin + CO2 (R02948, EC 4.1.1.5). Catalysed by acetolactate decarboxylase: SR187_6570.
* Pyruvate => Acetyl-CoA. 2 Reduced ferredoxin + Acetyl-CoA + CO2 + 2 H+ <=> 2 Oxidized ferredoxin + Pyruvate + CoA (R01196, EC 1.2.7.1). Catalysed by pyruvate-ferredoxin/flavodoxin oxidoreductase: SR187_4460.
* Butanal => Butanoyl-CoA. Butanal + CoA + NAD+ <=> Butanoyl-CoA + NADH + H+ (R01172, EC 1.2.1.10). Catalysed by acetaldehyde dehydrogenase (acetylating): SR187_4435; acetaldehyde dehydrogenase / alcohol dehydrogenase: SR187_1445.
